Pathway: African trypanosomiasis - Alexandromys fortis (reed vole)
KEGG pathway mfot05143
Organism: Alexandromys fortis (reed vole) (Eukaryotes > Animals > Mammals > Rodents)
Genes are placed on KEGG's reference pathway by orthology. The organism may not use every step.
Class: Human Diseases > Infectious disease: parasitic

Interactions and regulation (reference wiring, genes placed by orthology):
- Tnf induces expression of Vcam1, Sele and Icam1.
- Faslg activates Fas by binding.
- 126499991 [TLR9] activates Myd88/126496436 [MYD88].
- Thop1 inhibits 126504268 [KNG]/126504348 [KNG].
- Ifng induces expression of Icam1 and Ido2/Ido1.
- F2rl1 activates 126510731 [GNAQ].
- 126510731 [GNAQ] indirectly activates Plcb1 group (Plcb1, Plcb4, Plcb2, Plcb3).
- Plcb1 group indirectly activates Prkca/Prkcb/Prkcg via Calcium cation.

Genes:
- Ido2 (126504423): indoleamine 2,3-dioxygenase 2 isoform X1 [K00463; EC 1.13.11.52]
- Ido1 (126504447): indoleamine 2,3-dioxygenase 1 isoform X1 [K00463; EC 1.13.11.52]
- Thop1 (126489301): thimet oligopeptidase [K01392; EC 3.4.24.15]
- Prkca (126514970): protein kinase C alpha type [K02677; EC 2.7.11.13]
- Tnf (126494877): tumor necrosis factor [K03156]
- 126504268: T-kininogen 2-like isoform X1 [K03898]
- 126504348: T-kininogen 2-like [K03898]
- F2rl1 (126508583): coagulation factor II (thrombin) receptor-like 1 [K04234]
- Faslg (126511310): tumor necrosis factor ligand superfamily member 6 [K04389]
- Fas (126511231): tumor necrosis factor receptor superfamily member 6 [K04390]
- Il1b (126496850): interleukin-1 beta [K04519]
- 126510731: guanine nucleotide-binding protein G(q) subunit alpha [K04634]
- Ifng (126515663): interferon gamma [K04687]
- 126496436: myeloid differentiation primary response protein MyD88 [K04729]
- Myd88 (126501081): myeloid differentiation primary response protein MyD88 [K04729]
- Il6 (126491159): interleukin-6 [K05405]
- Il12a (126504946): interleukin-12 subunit alpha [K05406]
- Il12b (126499523): interleukin-12 subunit beta [K05425]
- Il10 (126505054): interleukin-10 [K05443]
- Il18 (126509990): interleukin-18 [K05482]
- Plcb1 (126494829): 1-phosphatidylinositol 4,5-bisphosphate phosphodiesterase beta-1 isoform X1 [K05858; EC 3.1.4.11]
- Plcb4 (126496688): 1-phosphatidylinositol 4,5-bisphosphate phosphodiesterase beta-4 isoform X1 [K05858; EC 3.1.4.11]
- Plcb2 (126496753): 1-phosphatidylinositol 4,5-bisphosphate phosphodiesterase beta-2 isoform X1 [K05858; EC 3.1.4.11]
- Plcb3 (126498359): 1-phosphatidylinositol 4,5-bisphosphate phosphodiesterase beta-3 [K05858; EC 3.1.4.11]
- Lama4 (126499033): laminin, alpha 4 [K06241]
- Icam1 (126490552): intercellular adhesion molecule 1 [K06490]
- Sele (126511311): selectin, endothelial cell [K06494]
- Vcam1 (126506198): vascular cell adhesion molecule 1 [K06527]
- Apoa1 (126510050): apolipoprotein A-I [K08757]
- 126499991: toll-like receptor 9 [K10161]
- Nppa (126508247): natriuretic peptides A [K12334]
- Prkcb (126502354): protein kinase C beta type isoform X1 [K19662; EC 2.7.11.13]
- Prkcg (126493096): protein kinase C gamma type [K19663; EC 2.7.11.13]
